Organism: Marinobacter manganoxydans MnI7-9. Proteins placed by automatic annotation (unreviewed entries).

Sub-pathway: L-glutamate from L-proline
Step 2 of 2: L-glutamate gamma-semialdehyde dehydrogenase (EC 1.2.1.88); proline dehydrogenase (EC 1.5.5.2). Genes: KYE_12670 (G6YUR7)
  L-glutamate 5-semialdehyde + NAD(+) + H2O = L-glutamate + NADH + 2 H(+) [RHEA:30235]
  L-proline + a quinone = (S)-1-pyrroline-5-carboxylate + a quinol + H(+) [RHEA:23784]

Pathway: L-proline degradation into L-glutamate (amino-acid degradation) in Marinobacter manganoxydans MnI7-9.
